Pathway: Bacterial secretion system - Marinobacter psychrophilus
KEGG pathway mpq03070
Organism: Marinobacter psychrophilus (Prokaryotes > Bacteria > other Gammaproteobacteria > Marinobacter)
Derived from the reference map by orthology, which does not show that the pathway is active here.
Class: Environmental Information Processing > Membrane transport

Gram-negative bacteria secrete a wide range of proteins whose functions include biogenesis of organelles, such as pilli and flagella, nutrient acquisition, virulence, and efflux of drugs and other toxins. Six distinct secretion systems have been shown to mediate protein export through the inner and outer membranes of Gram-negative bacteria. These pathways are highly conserved throughout the Gram-negative bacterial species. In Gram-positive bacteria, secreted proteins are commonly translocated across the single membrane by the Sec pathway or the two-arginine (Tat) pathway.

Genes
  ABA45_03530: membrane protein [K12340]
  ABA45_04945: general secretion pathway protein GspD [K02453]
  ABA45_08685: general secretion pathway protein GspC [K02452]
  ABA45_08695: general secretion pathway protein GspF [K02455]
  ABA45_08700: secretion system protein G [K02456]
  ABA45_08705: general secretion pathway protein GspH [K02457]
  ABA45_08710: general secretion pathway protein GspI [K02458]
  ABA45_08715: general secretion pathway protein GspJ [K02459]
  ABA45_08720: general secretion pathway protein GspK [K02460]
  ABA45_08725: general secretion pathway protein GspL [K02461]
  ABA45_08730: general secretion pathway protein GspM [K02462]
  ABA45_08690: general secretion pathway protein GspE [K02454; EC 7.4.2.8]
  secD (ABA45_07975): preprotein translocase subunit SecD [K03072]
  ABA45_07980: preprotein translocase subunit SecF [K03074]
  ABA45_03145: preprotein translocase subunit SecE [K03073]
  ABA45_15815: preprotein translocase subunit SecG [K03075]
  secY (ABA45_03310): preprotein translocase subunit SecY [K03076]
  ABA45_07970: preprotein translocase subunit YajC [K03210]
  ABA45_18160: membrane protein insertase [K03217]
  secA (ABA45_04100): preprotein translocase subunit SecA [K03070; EC 7.4.2.8]
  ABA45_17170: cell division protein FtsY [K03110]
  ABA45_15275: preprotein translocase subunit SecB [K03071]
  ABA45_04830: RNA-binding protein [K03106; EC 3.6.5.4]
  ABA45_16275: preprotein translocase subunit TatA [K03116]
  ABA45_16280: preprotein translocase subunit TatA [K03117]
  ABA45_16285: twin-arginine protein translocation system subunit TatC [K03118]
